Pathway: Pentose phosphate pathway - Pseudomonas hefeiensis
KEGG pathway phef00030
Organism: Pseudomonas hefeiensis (Prokaryotes > Bacteria > other Gammaproteobacteria > Pseudomonas)
The steps and any description are KEGG's general ones. This genome's genes are matched to them by orthology.
Class: Metabolism > Carbohydrate metabolism

[Pentose phosphate pathway (Pentose phosphate cycle) (module M00004, complete in this genome)]
1. beta-D-Glucose 6-phosphate => D-Glucono-1,5-lactone 6-phosphate. beta-D-Glucose 6-phosphate + NADP+ <=> D-Glucono-1,5-lactone 6-phosphate + NADPH + H+ (R02736, EC 1.1.1.363, 1.1.1.49). Catalysed by glucose-6-phosphate 1-dehydrogenase: zwf (PSH57_15095), zwf (PSH57_22325). Alternatively: beta-D-Glucose 6-phosphate + NAD+ <=> D-Glucono-1,5-lactone 6-phosphate + NADH + H+ (R10907, EC 1.1.1.363). Catalysed by glucose-6-phosphate 1-dehydrogenase: zwf.
2. D-Glucono-1,5-lactone 6-phosphate => 6-Phospho-D-gluconate. D-Glucono-1,5-lactone 6-phosphate + H2O <=> 6-Phospho-D-gluconate (R02035, EC 3.1.1.31). Catalysed by 6-phosphogluconolactonase: pgl (PSH57_22320); 6-phosphogluconolactonase: PSH57_13360.
3. 6-Phospho-D-gluconate => D-Ribulose 5-phosphate. 6-Phospho-D-gluconate + NADP+ <=> D-Ribulose 5-phosphate + CO2 + NADPH + H+ (R01528, EC 1.1.1.44). Catalysed by 6-phosphogluconate dehydrogenase: gnd (PSH57_15100). Alternatively: 6-Phospho-D-gluconate + NAD+ <=> D-Ribulose 5-phosphate + CO2 + NADH + H+ (R10221, EC 1.1.1.343). Catalysed by 6-phosphogluconate dehydrogenase: gnd.
4. D-Ribulose 5-phosphate <=> D-Xylulose 5-phosphate (R01529, EC 5.1.3.1). Catalysed by ribulose-phosphate 3-epimerase: rpe (PSH57_26160).
5. From the product of step 3: D-Ribulose 5-phosphate <=> D-Ribose 5-phosphate. D-Ribose 5-phosphate <=> D-Ribulose 5-phosphate (R01056, EC 5.3.1.6). Catalysed by ribose 5-phosphate isomerase A: rpiA (PSH57_01365).
6. D-Ribose 5-phosphate + D-Xylulose 5-phosphate <=> Sedoheptulose 7-phosphate + D-Glyceraldehyde 3-phosphate. Sedoheptulose 7-phosphate + D-Glyceraldehyde 3-phosphate <=> D-Ribose 5-phosphate + D-Xylulose 5-phosphate (R01641, EC 2.2.1.1). Catalysed by transketolase: PSH57_18460, PSH57_18465, tkt (PSH57_26840).
7. Sedoheptulose 7-phosphate + D-Glyceraldehyde 3-phosphate <=> D-Erythrose 4-phosphate + D-Fructose 6-phosphate (R08575, EC 2.2.1.2). Catalysed by transaldolase: tal (PSH57_09210).
8. D-Erythrose 4-phosphate + D-Xylulose 5-phosphate <=> D-Fructose 6-phosphate + D-Glyceraldehyde 3-phosphate. D-Fructose 6-phosphate + D-Glyceraldehyde 3-phosphate <=> D-Erythrose 4-phosphate + D-Xylulose 5-phosphate (R01067, EC 2.2.1.1). Catalysed by transketolase: PSH57_18460, PSH57_18465, tkt.
9. D-Fructose 6-phosphate <=> alpha-D-Glucose 6-phosphate. alpha-D-Glucose 6-phosphate <=> D-Fructose 6-phosphate (R13199, EC 5.3.1.9). Catalysed by glucose-6-phosphate isomerase: pgi (PSH57_24425).
10. alpha-D-Glucose 6-phosphate <=> beta-D-Glucose 6-phosphate (R02739, EC 5.3.1.9). Catalysed by glucose-6-phosphate isomerase: pgi.

[Entner-Doudoroff pathway, glucose-6P => glyceraldehyde-3P + pyruvate (module M00008, complete in this genome)]
1. beta-D-Glucose 6-phosphate => D-Glucono-1,5-lactone 6-phosphate. Reaction R02736 (zwf), as in step 1 of module M00004.
2. D-Glucono-1,5-lactone 6-phosphate => 6-Phospho-D-gluconate. Reaction R02035 (pgl, PSH57_13360), as in step 2 of module M00004.
3. 6-Phospho-D-gluconate => 2-Dehydro-3-deoxy-6-phospho-D-gluconate. 6-Phospho-D-gluconate <=> 2-Dehydro-3-deoxy-6-phospho-D-gluconate + H2O (R02036, EC 4.2.1.12). Catalysed by phosphogluconate dehydratase: edd (PSH57_22385).
4. 2-Dehydro-3-deoxy-6-phospho-D-gluconate <=> D-Glyceraldehyde 3-phosphate + Pyruvate (R05605, EC 4.1.2.14). Catalysed by 2-dehydro-3-deoxyphosphogluconate aldolase / (4S)-4-hydroxy-2-oxoglutarate aldolase: PSH57_22315.

[Further reactions]
- D-Fructose 1,6-bisphosphate <=> D-Glyceraldehyde 3-phosphate. D-Fructose 1,6-bisphosphate <=> Glycerone phosphate + D-Glyceraldehyde 3-phosphate (R01068, EC 4.1.2.13). Catalysed by fructose-bisphosphate aldolase, class II: fba (PSH57_26815).
- D-Ribose 5-phosphate <=> 5-Phospho-alpha-D-ribose 1-diphosphate. ATP + D-Ribose 5-phosphate <=> AMP + 5-Phospho-alpha-D-ribose 1-diphosphate (R01049, EC 2.7.6.1). Catalysed by ribose-phosphate pyrophosphokinase: PSH57_24115.
- 2-Dehydro-3-deoxy-D-gluconate => 2-Dehydro-3-deoxy-6-phospho-D-gluconate. ATP + 2-Dehydro-3-deoxy-D-gluconate <=> ADP + 2-Dehydro-3-deoxy-6-phospho-D-gluconate (R01541, EC 2.7.1.45). Catalysed by 2-dehydro-3-deoxygluconokinase: PSH57_10425.
- D-Xylulose 5-phosphate => D-Glyceraldehyde 3-phosphate. D-Xylulose 5-phosphate + Orthophosphate <=> Acetyl phosphate + D-Glyceraldehyde 3-phosphate + H2O (R01621, EC 4.1.2.9). Catalysed by xylulose-5-phosphate/fructose-6-phosphate phosphoketolase: PSH57_12745.
- D-Glyceraldehyde 3-phosphate => 3-Phospho-D-glycerate. D-Glyceraldehyde 3-phosphate + NADP+ + H2O <=> 3-Phospho-D-glycerate + NADPH + H+ (R01058, EC 1.2.1.9). Catalysed by glyceraldehyde-3-phosphate dehydrogenase (NADP+): PSH57_15290.
- D-Fructose 1,6-bisphosphate => D-Fructose 6-phosphate. D-Fructose 1,6-bisphosphate + H2O <=> D-Fructose 6-phosphate + Orthophosphate (R00762, EC 3.1.3.11). Catalysed by fructose-1,6-bisphosphatase I: PSH57_01980.
- alpha-D-Glucose 6-phosphate <=> beta-D-Fructose 6-phosphate (R02740, EC 5.3.1.9). Catalysed by glucose-6-phosphate isomerase: pgi.
- D-Gluconic acid => 6-Phospho-D-gluconate. ATP + D-Gluconic acid <=> ADP + 6-Phospho-D-gluconate (R01737, EC 2.7.1.12). Catalysed by gluconokinase: PSH57_22225.
- D-Gluconic acid <=> 2-Keto-D-gluconic acid. D-Gluconic acid + NADP+ <=> 2-Keto-D-gluconic acid + NADPH + H+ (R01739, EC 1.1.1.215). Catalysed by glyoxylate/hydroxypyruvate/2-ketogluconate reductase: PSH57_04755.
- D-Glycerate => 2-Phospho-D-glycerate. D-Glycerate + ATP <=> 2-Phospho-D-glycerate + ADP (R08572, EC 2.7.1.165). Catalysed by glycerate 2-kinase: PSH57_07530.
- D-Glucose => D-Glucono-1,5-lactone. D-Glucose + Quinone <=> D-Glucono-1,5-lactone + Hydroquinone (R00305, EC 1.1.5.9). Catalysed by glucose dehydrogenase: PSH57_01070.
- D-Glucono-1,5-lactone => D-Gluconic acid. D-Glucono-1,5-lactone + H2O <=> D-Gluconic acid (R01519, EC 3.1.1.17). Catalysed by gluconolactonase: PSH57_17500.
- D-Ribose <=> D-Ribose 5-phosphate. ATP + D-Ribose <=> ADP + D-Ribose 5-phosphate (R01051, EC 2.7.1.15). Catalysed by ribokinase: rbsK (PSH57_18840).
- alpha-D-Ribose 1-phosphate <=> D-Ribose 5-phosphate (R01057, EC 5.4.2.2). Catalysed by phosphoglucomutase: pgm (PSH57_14380).
- beta-D-Glucose <=> D-Glucono-1,5-lactone. beta-D-Glucose + NAD+ <=> D-Glucono-1,5-lactone + NADH + H+ (R01520, EC 1.1.1.47). Catalysed by glucose 1-dehydrogenase: PSH57_08670.
- beta-D-Glucose <=> D-Glucono-1,5-lactone. beta-D-Glucose + NADP+ <=> D-Glucono-1,5-lactone + NADPH + H+ (R01521, EC 1.1.1.47). Catalysed by glucose 1-dehydrogenase: PSH57_08670.
- 2-Amino-2-deoxy-D-gluconate => 2-Dehydro-3-deoxy-D-gluconate. 2-Amino-2-deoxy-D-gluconate <=> 2-Dehydro-3-deoxy-D-gluconate + Ammonia (R01544, EC 4.3.1.9). Catalysed by glucosaminate ammonia-lyase: trxB (PSH57_04590).
- Deoxyribose <=> 2-Deoxy-D-ribose 5-phosphate. 2-Deoxy-D-ribose 5-phosphate + ADP <=> Deoxyribose + ATP (R02750, EC 2.7.1.15). Catalysed by ribokinase: rbsK.
- D-Glucose => D-Glucono-1,5-lactone. D-Glucose + Ubiquinone <=> D-Glucono-1,5-lactone + Ubiquinol (R06620, EC 1.1.5.2). Catalysed by quinoprotein glucose dehydrogenase: PSH57_05480.

[Modules complete in this genome]
- Pentose phosphate pathway (Pentose phosphate cycle) (M00004)
- PRPP biosynthesis, ribose-5P => PRPP (M00005)
- Pentose phosphate pathway, oxidative phase, glucose-6P => ribulose-5P (M00006)
- Pentose phosphate pathway, non-oxidative phase, fructose-6P => ribose-5P (M00007)
- Entner-Doudoroff pathway, glucose-6P => glyceraldehyde-3P + pyruvate (M00008)
